2763644.3 (emmamglass/ProbioticsAndWomensHealth): Citrate cycle (TCA cycle)
Organism: Zhenpiania hominis
8 reactions and 11 genes.
The model file names no subsystems; reactions are grouped by the subsystem or pathway that their identifiers have in BiGG, VMH, KEGG or MetaCyc, so a group may be only a fragment of its pathway.
Identifiers like cbac:JI75_02075 are KEGG genes, often of other species, which seem to stand in for this genome's matching genes.

- Succinate + Q ⇌ Fumarate + QH2 in the cytosol. Complex_II (EC 1.3.5.1), encoded by cbac:JI75_02075 or fpra:CG447_11730 or tped:TPE_2237.
- L-Malate ⇌ H2O + Fumarate in the cytosol. Fumarate Hydratase (EC 4.2.1.2), encoded by amic:Ami3637_04970 or tpi:TREPR_1307.
- Dihydrolipoamide-E + Succinyl-CoA ⇌ S-Succinyldihydrolipoamide-E + CoA in the cytosol. 2-oxoacid dehydrogenase family protein (EC 2.3.1.61), encoded by rhr:CKA34_24885.
- ATP + Pyruvate + H2CO3 → ADP + Phosphate + Oxaloacetate + H+ in the cytosol. Pyruvic Carboxylase (EC 6.4.1.1), encoded by amic:Ami3637_01670.
- Oxaloacetate + H2O + Acetyl-CoA → Citrate + CoA + H+ in the cytosol. Citrate Synthase (EC 2.3.3.1, 2.3.3.16, 2.3.3.3), encoded by lacy:A4V08_00810 or amij:EQM06_09855.
- Citrate ⇌ H2O + cis-Aconitate in the cytosol. Aconitate Hydratase (EC 4.2.1.3, 4.2.1.4), encoded by amic:Ami3637_12635.
- cis-Aconitate + H2O ⇌ Isocitrate in the cytosol. Aconitate Hydratase, Cytoplasmic, Putative / Citrate Hydro-Lyase/Aconitase, Putative (EC 4.2.1.3), encoded by amic:Ami3637_12635.
- NAD + Isocitrate → NADH + CO2 + 2-Oxoglutarate in the cytosol. Isocitrate dehydrogenase (NAD+) (EC 1.1.1.286, 1.1.1.41), encoded by abut:Ami103574_12245.

Genes: lacy:A4V08_00810, amij:EQM06_09855, cbac:JI75_02075, fpra:CG447_11730, tped:TPE_2237, rhr:CKA34_24885, amic:Ami3637_04970, tpi:TREPR_1307, amic:Ami3637_01670, amic:Ami3637_12635, abut:Ami103574_12245